AMP biosynthesis via de novo pathway in Streptomyces niveus

Class: Purine metabolism. Proteins placed by automatic annotation (unreviewed entries).

Sub-pathway: AMP from IMP
Step 1 of 2: adenylosuccinate synthase (EC 6.3.4.4). Genes: purA (BBN63_14970, A0A1U9QUN2)
  IMP + L-aspartate + GTP = N(6)-(1,2-dicarboxyethyl)-AMP + GDP + phosphate + 2 H(+) [RHEA:15753]
Step 2 of 2: adenylosuccinate lyase (EC 4.3.2.2). Genes: BBN63_30460 (A0A1U9R0B7)
  N(6)-(1,2-dicarboxyethyl)-AMP = fumarate + AMP [RHEA:16853]
  (2S)-2-[5-amino-1-(5-phospho-beta-D-ribosyl)imidazole-4-carboxamido]succinate = 5-amino-1-(5-phospho-beta-D-ribosyl)imidazole-4-carboxamide + fumarate [RHEA:23920]
